Lipoic acid metabolism - Oncorhynchus clarkii lewisi (westslope cutthroat trout)
KEGG pathway ocla00785
Organism: Oncorhynchus clarkii lewisi (westslope cutthroat trout) (Eukaryotes > Animals > Fishes > other Teleostei)
The steps and any description are KEGG's general ones. This genome's genes are matched to them by orthology.
Class: Metabolism > Metabolism of cofactors and vitamins

## Pyruvate oxidation, pyruvate => acetyl-CoA (module M00307, complete in this genome)
1) Pyruvate + Thiamin diphosphate => 2-(alpha-Hydroxyethyl)thiamine diphosphate. Pyruvate + Thiamin diphosphate <=> 2-(alpha-Hydroxyethyl)thiamine diphosphate + CO2 (R00014, EC 1.2.4.1). Catalysed by pyruvate dehydrogenase E1 component subunit alpha: 139366700, 139387847, 139418608, 139420283; pyruvate dehydrogenase E1 component subunit beta: 139369961, 139371470, pdhb (139413941).
2) 2-(alpha-Hydroxyethyl)thiamine diphosphate + Enzyme N6-(lipoyl)lysine <=> [Dihydrolipoyllysine-residue acetyltransferase] S-acetyldihydrolipoyllysine + Thiamin diphosphate (R03270, EC 1.2.4.1). Catalysed by pyruvate dehydrogenase E1 component subunit alpha: 139366700, 139387847, 139418608, 139420283; pyruvate dehydrogenase E1 component subunit beta: 139369961, 139371470, pdhb.
3) [Dihydrolipoyllysine-residue acetyltransferase] S-acetyldihydrolipoyllysine => Acetyl-CoA + Enzyme N6-(dihydrolipoyl)lysine. Acetyl-CoA + Enzyme N6-(dihydrolipoyl)lysine <=> CoA + [Dihydrolipoyllysine-residue acetyltransferase] S-acetyldihydrolipoyllysine (R02569, EC 2.3.1.12). Catalysed by pyruvate dehydrogenase E2 component (dihydrolipoyllysine-residue acetyltransferase): 139387768, 139417899.
Alternative to steps 1-3: Pyruvate => Acetyl-CoA. Pyruvate + CoA + NAD+ <=> Acetyl-CoA + CO2 + NADH + H+ (R00209, EC 1.2.1.104). Catalysed by pyruvate dehydrogenase E1 component subunit alpha: 139366700, 139387847, 139418608, 139420283; pyruvate dehydrogenase E1 component subunit beta: 139369961, 139371470, pdhb; dihydrolipoyl dehydrogenase: 139369694, 139406459; pyruvate dehydrogenase E2 component (dihydrolipoyllysine-residue acetyltransferase): 139387768, 139417899.
4) Enzyme N6-(dihydrolipoyl)lysine <=> Enzyme N6-(lipoyl)lysine. Enzyme N6-(dihydrolipoyl)lysine + NAD+ <=> Enzyme N6-(lipoyl)lysine + NADH + H+ (R07618, EC 1.8.1.4). Catalysed by dihydrolipoyl dehydrogenase: 139369694, 139406459.

## Glycine cleavage system (module M00621, complete in this genome)
1) Glycine + Lipoylprotein <=> [Protein]-S8-aminomethyldihydrolipoyllysine + CO2 (R03425, EC 1.4.4.2). Catalysed by glycine cleavage system P protein (glycine dehydrogenase): 139389574, 139410762.
2) [Protein]-S8-aminomethyldihydrolipoyllysine + Tetrahydrofolate <=> Dihydrolipoylprotein + 5,10-Methylenetetrahydrofolate + Ammonia (R04125, EC 2.1.2.10). Catalysed by glycine cleavage system T protein (aminomethyltransferase): amt (139368725).
3) Dihydrolipoylprotein <=> Lipoylprotein. Dihydrolipoylprotein + NAD+ <=> Lipoylprotein + NADH + H+ (R03815, EC 1.8.1.4). Catalysed by dihydrolipoyl dehydrogenase: 139369694, 139406459.
4) From the substrate of step 2: Glycine + Tetrahydrofolate => Ammonia + 5,10-Methylenetetrahydrofolate. Glycine + Tetrahydrofolate + NAD+ <=> 5,10-Methylenetetrahydrofolate + Ammonia + CO2 + NADH + H+ (R01221, EC 1.4.1.27). Catalysed by glycine cleavage system P protein (glycine dehydrogenase): 139389574, 139410762; dihydrolipoyl dehydrogenase: 139369694, 139406459; glycine cleavage system T protein (aminomethyltransferase): amt; glycine cleavage system H protein: 139372718, 139385046, 139406331, 139412181.

## Lipoic acid biosynthesis, animals and bacteria, octanoyl-ACP => dihydrolipoyl-H => dihydrolipoyl-E2 (module M00883, complete in this genome)
1) Octanoyl-[acp] => [Glycine cleavage system H]-N6-octanoyl-L-lysine. Octanoyl-[acp] + Glycine cleavage system H <=> [Glycine cleavage system H]-N6-octanoyl-L-lysine + Acyl-carrier protein (R12428, EC 2.3.1.181). Catalysed by lipoyl(octanoyl) transferase 2: 139383099, 139383192.
2) [Glycine cleavage system H]-N6-octanoyl-L-lysine => Dihydrolipoylprotein. [Glycine cleavage system H]-N6-octanoyl-L-lysine + [Fe-S] cluster scaffold protein carrying a [4Fe-4S]2+ cluster + 2 S-Adenosyl-L-methionine + 2 Reduced [2Fe-2S] ferredoxin + 8 H+ <=> Dihydrolipoylprotein + [Fe-S] cluster scaffold protein + 2 Hydrogen sulfide + 4 Fe2+ + 2 L-Methionine + 2 5'-Deoxyadenosine + 2 Oxidized [2Fe-2S] ferredoxin (R12424, EC 2.8.1.8). Catalysed by lipoyl synthase: 139374572, 139419152.
3) Dihydrolipoylprotein => Enzyme N6-(dihydrolipoyl)lysine. Dihydrolipoylprotein + Lipoyl-carrier protein E2 <=> Glycine cleavage system H + Enzyme N6-(dihydrolipoyl)lysine (R12432, EC 2.3.1.204). Catalysed by lipoyltransferase 1: 139373074, 139414095.

## Lipoic acid biosynthesis, plants and bacteria, octanoyl-ACP => dihydrolipoyl-E2/H (module M00881, partly present)
1) Octanoyl-[acp] => [Lipoyl-carrier protein E2]-N6-octanoyl-L-lysine. Octanoyl-[acp] + Lipoyl-carrier protein E2 <=> [Lipoyl-carrier protein E2]-N6-octanoyl-L-lysine + Acyl-carrier protein (R12427, EC 2.3.1.181). Catalysed by lipoyltransferase 1: 139373074, 139414095.
2) [Lipoyl-carrier protein E2]-N6-octanoyl-L-lysine => Enzyme N6-(dihydrolipoyl)lysine. [Lipoyl-carrier protein E2]-N6-octanoyl-L-lysine + [Fe-S] cluster scaffold protein carrying a [4Fe-4S]2+ cluster + 2 S-Adenosyl-L-methionine + 2 Reduced [2Fe-2S] ferredoxin + 8 H+ <=> Enzyme N6-(dihydrolipoyl)lysine + [Fe-S] cluster scaffold protein + 2 Hydrogen sulfide + 4 Fe2+ + 2 L-Methionine + 2 5'-Deoxyadenosine + 2 Oxidized [2Fe-2S] ferredoxin (R12423, EC 2.8.1.8). Catalysed by lipoyl synthase: 139374572, 139419152.
3) From the substrate of step 1: Octanoyl-[acp] => [Glycine cleavage system H]-N6-octanoyl-L-lysine. Reaction R12428 (139383099, 139383192), as in step 1 of module M00883.
4) [Glycine cleavage system H]-N6-octanoyl-L-lysine => Dihydrolipoylprotein. Reaction R12424 (139374572, 139419152), as in step 2 of module M00883.

## Further reactions
Links Enzyme N6-(dihydrolipoyl)lysine + 2-Methylpropanoyl-CoA and [Dihydrolipoyllysine-residue (2-methylpropanoyl)transferase] S-(2-methylpropanoyl)dihydrolipoyllysine. 2-Methylpropanoyl-CoA + Enzyme N6-(dihydrolipoyl)lysine <=> CoA + [Dihydrolipoyllysine-residue (2-methylpropanoyl)transferase] S-(2-methylpropanoyl)dihydrolipoyllysine (R02662, EC 2.3.1.168). Catalysed by 2-oxoisovalerate dehydrogenase E2 component (dihydrolipoyl transacylase): 139367055, 139409041.
Links Enzyme N6-(dihydrolipoyl)lysine + (S)-2-Methylbutanoyl-CoA and [Dihydrolipoyllysine-residue (2-methylpropanoyl)transferase] S-(2-methylbutanoyl)dihydrolipoyllysine. (S)-2-Methylbutanoyl-CoA + Enzyme N6-(dihydrolipoyl)lysine <=> CoA + [Dihydrolipoyllysine-residue (2-methylpropanoyl)transferase] S-(2-methylbutanoyl)dihydrolipoyllysine (R03174, EC 2.3.1.168). Catalysed by 2-oxoisovalerate dehydrogenase E2 component (dihydrolipoyl transacylase): 139367055, 139409041.
Links Enzyme N6-(dihydrolipoyl)lysine + 3-Methylbutanoyl-CoA and [Dihydrolipoyllysine-residue (2-methylpropanoyl)transferase] S-(3-methylbutanoyl)dihydrolipoyllysine. 3-Methylbutanoyl-CoA + Enzyme N6-(dihydrolipoyl)lysine <=> CoA + [Dihydrolipoyllysine-residue (2-methylpropanoyl)transferase] S-(3-methylbutanoyl)dihydrolipoyllysine (R04097, EC 2.3.1.168). Catalysed by 2-oxoisovalerate dehydrogenase E2 component (dihydrolipoyl transacylase): 139367055, 139409041.
2-Oxoglutarate + Thiamin diphosphate => 3-Carboxy-1-hydroxypropyl-ThPP. 2-Oxoglutarate + Thiamin diphosphate <=> 3-Carboxy-1-hydroxypropyl-ThPP + CO2 (R00621, EC 1.2.4.2). Catalysed by 2-oxoglutarate dehydrogenase E1 component: 139388772, 139409869, ogdha (139411257).
3-Carboxy-1-hydroxypropyl-ThPP + Enzyme N6-(lipoyl)lysine <=> [Dihydrolipoyllysine-residue succinyltransferase] S-succinyldihydrolipoyllysine + Thiamin diphosphate (R03316, EC 1.2.4.2). Catalysed by 2-oxoglutarate dehydrogenase E1 component: 139388772, 139409869, ogdha.
Links Thiamin diphosphate + 3-Methyl-2-oxobutanoic acid and 2-Methyl-1-hydroxypropyl-ThPP. 3-Methyl-2-oxobutanoic acid + Thiamin diphosphate <=> 2-Methyl-1-hydroxypropyl-ThPP + CO2 (R07599, EC 1.2.4.4). Catalysed by 2-oxoisovalerate dehydrogenase E1 component subunit alpha: bckdha (139383119); 2-oxoisovalerate dehydrogenase E1 component subunit beta: 139367080, 139394645.
Links 2-Methyl-1-hydroxypropyl-ThPP + Enzyme N6-(lipoyl)lysine and Thiamin diphosphate + [Dihydrolipoyllysine-residue (2-methylpropanoyl)transferase] S-(2-methylpropanoyl)dihydrolipoyllysine. 2-Methyl-1-hydroxypropyl-ThPP + Enzyme N6-(lipoyl)lysine <=> [Dihydrolipoyllysine-residue (2-methylpropanoyl)transferase] S-(2-methylpropanoyl)dihydrolipoyllysine + Thiamin diphosphate (R07600, EC 1.2.4.4). Catalysed by 2-oxoisovalerate dehydrogenase E1 component subunit alpha: bckdha; 2-oxoisovalerate dehydrogenase E1 component subunit beta: 139367080, 139394645.
Links Thiamin diphosphate + 4-Methyl-2-oxopentanoate and 3-Methyl-1-hydroxybutyl-ThPP. 4-Methyl-2-oxopentanoate + Thiamin diphosphate <=> 3-Methyl-1-hydroxybutyl-ThPP + CO2 (R07601, EC 1.2.4.4). Catalysed by 2-oxoisovalerate dehydrogenase E1 component subunit alpha: bckdha; 2-oxoisovalerate dehydrogenase E1 component subunit beta: 139367080, 139394645.
Links 3-Methyl-1-hydroxybutyl-ThPP + Enzyme N6-(lipoyl)lysine and Thiamin diphosphate + [Dihydrolipoyllysine-residue (2-methylpropanoyl)transferase] S-(3-methylbutanoyl)dihydrolipoyllysine. 3-Methyl-1-hydroxybutyl-ThPP + Enzyme N6-(lipoyl)lysine <=> [Dihydrolipoyllysine-residue (2-methylpropanoyl)transferase] S-(3-methylbutanoyl)dihydrolipoyllysine + Thiamin diphosphate (R07602, EC 1.2.4.4). Catalysed by 2-oxoisovalerate dehydrogenase E1 component subunit alpha: bckdha; 2-oxoisovalerate dehydrogenase E1 component subunit beta: 139367080, 139394645.
Links Thiamin diphosphate + (S)-3-Methyl-2-oxopentanoic acid and 2-Methyl-1-hydroxybutyl-ThPP. (S)-3-Methyl-2-oxopentanoic acid + Thiamin diphosphate <=> 2-Methyl-1-hydroxybutyl-ThPP + CO2 (R07603, EC 1.2.4.4). Catalysed by 2-oxoisovalerate dehydrogenase E1 component subunit alpha: bckdha; 2-oxoisovalerate dehydrogenase E1 component subunit beta: 139367080, 139394645.
Links 2-Methyl-1-hydroxybutyl-ThPP + Enzyme N6-(lipoyl)lysine and Thiamin diphosphate + [Dihydrolipoyllysine-residue (2-methylpropanoyl)transferase] S-(2-methylbutanoyl)dihydrolipoyllysine. 2-Methyl-1-hydroxybutyl-ThPP + Enzyme N6-(lipoyl)lysine <=> [Dihydrolipoyllysine-residue (2-methylpropanoyl)transferase] S-(2-methylbutanoyl)dihydrolipoyllysine + Thiamin diphosphate (R07604, EC 1.2.4.4). Catalysed by 2-oxoisovalerate dehydrogenase E1 component subunit alpha: bckdha; 2-oxoisovalerate dehydrogenase E1 component subunit beta: 139367080, 139394645.
Thiamin diphosphate + 2-Oxoadipate => 4-Carboxy-1-hydroxybutyryl-ThPP. 2-Oxoadipate + Thiamin diphosphate <=> 4-Carboxy-1-hydroxybutyryl-ThPP + CO2 (R13166, EC 1.2.4.-). Catalysed by 2-oxoadipate dehydrogenase E1 component: 139375841, 139408678.
4-Carboxy-1-hydroxybutyryl-ThPP + Enzyme N6-(lipoyl)lysine <=> [Dihydrolipoyllysine-residue succinyltransferase] S-glutaryldihydrolipoyllysine + Thiamin diphosphate (R13167, EC 1.2.4.-). Catalysed by 2-oxoadipate dehydrogenase E1 component: 139375841, 139408678.
[Dihydrolipoyllysine-residue succinyltransferase] S-glutaryldihydrolipoyllysine => Enzyme N6-(dihydrolipoyl)lysine + Glutaryl-CoA. Glutaryl-CoA + Enzyme N6-(dihydrolipoyl)lysine <=> CoA + [Dihydrolipoyllysine-residue succinyltransferase] S-glutaryldihydrolipoyllysine (R02571, EC 2.3.1.61). Catalysed by 2-oxoglutarate dehydrogenase E2 component (dihydrolipoamide succinyltransferase): dlst (139375225), 139384223, 139407424.
[Dihydrolipoyllysine-residue succinyltransferase] S-succinyldihydrolipoyllysine => Succinyl-CoA + Enzyme N6-(dihydrolipoyl)lysine. Succinyl-CoA + Enzyme N6-(dihydrolipoyl)lysine <=> CoA + [Dihydrolipoyllysine-residue succinyltransferase] S-succinyldihydrolipoyllysine (R02570, EC 2.3.1.61). Catalysed by 2-oxoglutarate dehydrogenase E2 component (dihydrolipoamide succinyltransferase): dlst, 139384223, 139407424.
Lipoyl-AMP => Enzyme N6-(lipoyl)lysine. Lipoyl-AMP + Lipoyl-carrier protein E2 <=> Enzyme N6-(lipoyl)lysine + AMP (R12450). Catalysed by lipoyltransferase 1: 139373074, 139414095.

## Compounds on the reference map, across all species
CO2; Ammonia; Pyruvate; Acetyl-CoA; 2-Oxoglutarate; Glycine; Thiamin diphosphate; Succinyl-CoA; Tetrahydrofolate; 3-Methyl-2-oxobutanoic acid; 5,10-Methylenetetrahydrofolate; 4-Methyl-2-oxopentanoate; 2-Oxoadipate; Glutaryl-CoA; 2-Methylpropanoyl-CoA; (S)-3-Methyl-2-oxopentanoic acid; [Protein]-S8-aminomethyldihydrolipoyllysine; Octanoyl-CoA; Lipoylprotein; Dihydrolipoate; 3-Methylbutanoyl-CoA; Dihydrolipoylprotein; 2-(alpha-Hydroxyethyl)thiamine diphosphate; 3-Carboxy-1-hydroxypropyl-ThPP; Octanoyl-[acp]; [Dihydrolipoyllysine-residue succinyltransferase] S-glutaryldihydrolipoyllysine; Octanoic acid; Enzyme N6-(lipoyl)lysine; Enzyme N6-(dihydrolipoyl)lysine; 3-Methyl-1-hydroxybutyl-ThPP; [Dihydrolipoyllysine-residue (2-methylpropanoyl)transferase] S-(3-methylbutanoyl)dihydrolipoyllysine; 2-Methyl-1-hydroxypropyl-ThPP; [Dihydrolipoyllysine-residue (2-methylpropanoyl)transferase] S-(2-methylpropanoyl)dihydrolipoyllysine; 2-Methyl-1-hydroxybutyl-ThPP; [Dihydrolipoyllysine-residue (2-methylpropanoyl)transferase] S-(2-methylbutanoyl)dihydrolipoyllysine; (S)-2-Methylbutanoyl-CoA; Lipoyl-AMP; (R)-Lipoate; [Dihydrolipoyllysine-residue succinyltransferase] S-succinyldihydrolipoyllysine; [Dihydrolipoyllysine-residue acetyltransferase] S-acetyldihydrolipoyllysine; [Glycine cleavage system H]-N6-octanoyl-L-lysine; [Lipoyl-carrier protein E2]-N6-octanoyl-L-lysine; Dihydrolipoyl-AMP; 4-Carboxy-1-hydroxybutyryl-ThPP

## Modules complete in this genome
Glycine cleavage system (M00621)
Pyruvate oxidation, pyruvate => acetyl-CoA (M00307)
Lipoic acid biosynthesis, eukaryotes, octanoyl-ACP => dihydrolipoyl-H (M00882)
Lipoic acid biosynthesis, animals and bacteria, octanoyl-ACP => dihydrolipoyl-H => dihydrolipoyl-E2 (M00883)

## Related pathways
Citrate cycle (TCA cycle); Fatty acid biosynthesis; Glycine, serine and threonine metabolism; Valine, leucine and isoleucine degradation; Lysine degradation; Pyruvate metabolism
